MapMan bin: Redox homeostasis > glutathione-based redox regulation > glutathione S-transferase activities > class theta glutathione S-transferase
Species: Triticum dicoccoides
Database: MapMan bin assignment (PLAZA 5.0)
Identifier: 10.3.3.2
Parent bin: Redox homeostasis > glutathione-based redox regulation > glutathione S-transferase activities

Genes assigned to this bin (2):
- TRIDC5BG084210
- LOC119337326 (glutathione S-transferase T1-like)
